Organism: Helianthus annuus
Source: MapMan bin assignment (PLAZA 5.0)

Genes assigned to this bin (1):
- HanXRQChr12g0371811

MapMan bin: Protein biosynthesis > mRNA quality control > NGD No-Go Decay > DOM34-HBS1 aberrant mRNA detection complex > GTPase component HBS1/SPL33/SKI7
Identifier: 17.3.3.1.2
Parent bin: Protein biosynthesis > mRNA quality control > NGD No-Go Decay > DOM34-HBS1 aberrant mRNA detection complex
